Oxidative phosphorylation in Aspergillus rambellii

Class: Energy metabolism. Proteins placed by automatic annotation (unreviewed entries).

Other members. Genes: ARAM_000073 (A0A0F8U3V8), ARAM_006756 (A0A0F8V4N2), ARAM_002418 (A0A0F8W2T1)
